Organism: Campylobacter sputorum subsp. sputorum. Proteins placed by automatic annotation (unreviewed entries).

Sub-pathway: dUMP from dCTP (dUTP route)
Step 1 of 2: dCTP deaminase (EC 3.5.4.13). Genes: dcd (NCTC12475_00607, A0A381DI88)
  dCTP + H2O + H(+) = dUTP + NH4(+) [RHEA:22680]

Pathway: dUMP biosynthesis (pyrimidine metabolism) in Campylobacter sputorum subsp. sputorum.
